Methylglyoxal Metabolism in Brochothrix campestris FSL F6 1037
Subsystem of EMBL GEMs Brochothrix campestris FSL F6 1037, a genome-scale metabolic model of Brochothrix campestris FSL F6 1037. It holds 4 reactions and 3 genes.
The model file names no subsystems; reactions are grouped by the subsystem or pathway that their identifiers have in BiGG, VMH, KEGG or MetaCyc, so a group may be only a fragment of its pathway.

1. Methylglyoxal synthase, EC 4.2.3.3
   Dihydroxyacetone phosphate -> Methylglyoxal + Phosphate  (cytosol)
   Genes: none (spontaneous)

2. D-Lactaldehyde:NAD+ 1-oxidoreductase, EC 1.1.1.79
   H+ + Methylglyoxal + NADH -> D-Lactaldehyde + NAD+  (cytosol)
   Genes: WP_035314232.1

3. Lactoylglutathione lyase, EC 4.4.1.5
   Reduced glutathione + Methylglyoxal -> (R)-S-Lactoylglutathione  (cytosol)
   Genes: WP_035313628.1

4. Hydroxyacylglutathione hydrolase, EC 3.1.2.6
   H2O + (R)-S-Lactoylglutathione -> Reduced glutathione + H+ + D-Lactate  (cytosol)
   Genes: WP_035313545.1